MapMan bin: Protein homeostasis > autophagy > phagophore expansion > ATG8-phosphatidylethanolamine conjugation system > ATG8-conjugation E2 protein (ATG3)
Species: Fragaria vesca
Database: MapMan bin assignment (PLAZA 5.0)
Identifier: 19.3.3.4.3
Parent bin: Protein homeostasis > autophagy > phagophore expansion > ATG8-phosphatidylethanolamine conjugation system

Genes assigned to this bin (1):
- FvH4_7g09530
